Pathway: Endocytosis - Leptopilina boulardi
KEGG pathway lbd04144
Organism: Leptopilina boulardi (Eukaryotes > Animals > Insects > Hymenoptera)
The steps and any description are KEGG's general ones. This genome's genes are matched to them by orthology.
Only part of this genome's gene assignments is listed here.
Class: Cellular Processes > Transport and catabolism

Endocytosis is a mechanism for cells to remove ligands, nutrients, and plasma membrane (PM) proteins, and lipids from the cell surface, bringing them into the cell interior. Transmembrane proteins entering through clathrin-dependent endocytosis (CDE) have sequences in their cytoplasmic domains that bind to the APs (adaptor-related protein complexes) and enable their rapid removal from the PM. In addition to APs and clathrin, there are numerous accessory proteins including dynamin. Depending on the various proteins that enter the endosome membrane, these cargoes are sorted to distinct destinations. Some cargoes, such as nutrient receptors, are recycled back to the PM. Ubiquitylated membrane proteins, such as activated growth-factor receptors, are sorted into intraluminal vesicles and eventually end up in the lysosome lumen via multivesicular endosomes (MVEs). There are distinct mechanisms of clathrin-independent endocytosis (CIE) depending upon the cargo and the cell type.

Interactions and regulation (reference wiring, genes placed by orthology)
- babo phosphorylates Smox.
- The complex of EndoA/EndoB + Cbl binds Egfr/127291494 [FGFR3].
- The complex of lqf + Eps-15 binds Egfr/127291494 [FGFR3].
- Cbl group (Cbl, Nedd4, Traf6, elgi, Smurf, Su(dx)) ubiquitinates Egfr/127291494 [FGFR3].
- Src64B phosphorylates 127290557 [CAV1].
- Vps45 binds Rbsn-5.
- Rbsn-5 binds Past1.
- Vps60 binds Vps4.
- Vps4 binds Vta1.
- 127280882 [CHMP7] binds shrb.
- shrb binds ALiX.
- Chmp1 binds the complex of Vps4 + Vta1 and Vps2.
- Hrs binds Stam.
- Mvb12 binds ALiX.

Genes
- PIP5K59B (127282842): 1-phosphatidylinositol-4-phosphate 5-kinase [K00889; EC 2.7.1.68]
- Gprk1 (127276894): G protein-coupled receptor kinase 1 [K00910; EC 2.7.11.15]
- Pld (127284792): phospholipase D1/2 [K01115; EC 3.1.4.4]
- shi (127280011): dynamin 1/3 [K01528; EC 3.6.5.5]
- Traf6 (127281180): TNF receptor-associated factor 6 [K03175; EC 2.3.2.27]
- Hsc70-4 (127284176): heat shock 70 kDa protein cognate 4 [K03283]
- 127286650: heat shock protein 70 B2-like [K03283]
- 127286651: heat shock protein 70 B2-like [K03283]
- 127286652: heat shock protein 70 B2-like [K03283]
- 127288213: heat shock 70 kDa protein cognate 4-like [K03283]
- Egfr (127284173): epidermal growth factor receptor isoform X1 [K04361; EC 2.7.10.1]
- 127284132: cdc42 homolog [K04393]
- 127284754: cdc42 homolog [K04393]
- Rho1 (127291534): Ras homolog gene family, member A [K04513]
- Chc (127290473): clathrin heavy chain [K04646]
- babo (127276906): TGF-beta receptor type-1 isoform X1 [K04674; EC 2.7.11.30]
- Smurf (127287647): E3 ubiquitin-protein ligase SMURF2 [K04678; EC 2.3.2.26]
- Stam (127289384): signal transducing adaptor molecule [K04705]
- Cbl (127290631): E3 ubiquitin-protein ligase CBL [K04707; EC 2.3.2.27]
- 127291494: fibroblast growth factor receptor homolog 1-like isoform X1 [K05094; EC 2.7.10.1]
- Su(dx) (127287243): NEDD4-like E3 ubiquitin-protein ligase WWP1 [K05633; EC 2.3.2.26]
- Src64B (127283518): tyrosine-protein kinase Src64B isoform X1 [K05704; EC 2.7.10.2]
- Arpc5 (127283621): actin related protein 2/3 complex, subunit 5 [K05754]
- Arpc4 (127290559): actin related protein 2/3 complex, subunit 4 [K05755]
- Arpc3A (127287277): actin related protein 2/3 complex, subunit 3 [K05756]
- Arpc1 (127289698): actin related protein 2/3 complex, subunit 1A/1B [K05757]
- Arpc2 (127289502): actin related protein 2/3 complex, subunit 2 [K05758]
- aPKC (127283566): atypical protein kinase C isoform X1 [K06069; EC 2.7.11.13]
- par-6 (127289547): partitioning defective 6 homolog gamma [K06093]
- 127290557: caveolin 1 [K06278]
- Rab35 (127280039): Ras-related protein Rab-35 [K07876]
- Rab5 (127284016): ras-related protein Rab-5C [K07887, K07888]
- Rab7 (127285517): ras-related protein Rab-7a [K07897; EC 3.6.5.2]
- Rab8 (127281202): ras-related protein Rab-8A [K07901]
- Rab10 (127291348): Ras-related protein Rab-10 [K07903]
- Rab11 (127281361): Ras-related protein Rab-11A [K07904]
- Arf79F (127290086): ADP-ribosylation factor 1/2 [K07937]
- Arf102F (127289844): ADP-ribosylation factor 4 [K07939]
- Arf51F (127279682): ADP-ribosylation factor 6 [K07941]
- Gprk2 (127276641): G protein-coupled receptor kinase 5 [K08291; EC 2.7.11.16]
- cpa (127277889): F-actin-capping protein subunit alpha [K10364]
- cpb (127288970): F-actin-capping protein subunit beta [K10365]
- Khc (127283333): kinesin family member 5 (plus-end-directed kinesin ATPase) [K10396; EC 5.6.1.3]
- Nedd4 (127282590): E3 ubiquitin-protein ligase NEDD4 [K10591; EC 2.3.2.26]
- EndoA (127287228): endophilin-A [K11247]
- EndoB (127283448): endophilin-B1 isoform X1 [K11248]
- AP-2alpha (127281261): AP-2 complex subunit alpha [K11824]
- AP-2mu (127288425): AP-2 complex subunit mu-1 [K11826]
- AP-2sigma (127277212): AP-2 complex subunit sigma-1 [K11827]
- 127288112: STAM-binding protein [K11866; EC 3.4.19.12]
- elgi (127288498): E3 ubiquitin-protein ligase NRDP1 [K11981; EC 2.3.2.27]
- Hrs (127287926): hepatocyte growth factor-regulated tyrosine kinase substrate [K12182]
- TSG101 (127282348): ESCRT-I complex subunit TSG101 [K12183]
- Vsp37A (127287444): vacuolar protein sorting-associated protein 37A [K12185]
- Mvb12 (127277320): ESCRT-I complex subunit MVB12 [K12186]
- lsn (127281560): ESCRT-II complex subunit VPS22 [K12188]
- Vps25 (127277403): ESCRT-II complex subunit VPS25 [K12189]
- Vps36 (127289863): ESCRT-II complex subunit VPS36 [K12190]
- Vps2 (127280535): charged multivesicular body protein 2A [K12191]
- Vps24 (127291342): charged multivesicular body protein 3 [K12193]
- shrb (127282173): charged multivesicular body protein 4A/B [K12194]
- Vps20 (127289363): charged multivesicular body protein 6 [K12195]
- Vps4 (127281847): vacuolar protein-sorting-associated protein 4 [K12196]
- Chmp1 (127289178): charged multivesicular body protein 1 [K12197]
- Vps60 (127289606): charged multivesicular body protein 5 [K12198]
- Vta1 (127280133): vacuolar protein sorting-associated protein VTA1 [K12199]
- ALiX (127282314): programmed cell death 6-interacting protein [K12200]
- lqf (127282353): epsin [K12471]
- Eps-15 (127282932): epidermal growth factor receptor substrate 15 [K12472]
- Dab (127289345): disabled homolog 2 [K12475]
- Vps45 (127286021): vacuolar protein sorting-associated protein 45 [K12479]
- Rbpn-5 (127276627): Rab GTPase-binding effector protein 1 [K12480]
- Rbsn-5 (127289577): rabenosyn-5 [K12481]
- 127290592: RUN and FYVE domain-containing protein 1/2 [K12482]
- Past1 (127281307): EH domain-containing protein 1 [K12483]
- 127278402: stromal membrane-associated protein [K12486]
- Git (127283904): G protein-coupled receptor kinase interactor 2 [K12487]
- Asap (127282164): Arf-GAP with SH3 domain, ANK repeat and PH domain-containing protein [K12488]
- CenB1A (127281958): Arf-GAP with coiled-coil, ANK repeat and PH domain-containing protein [K12489]
- CenG1A (127287342): Arf-GAP with GTPase, ANK repeat and PH domain-containing protein 1/3/4/5/6/9/11 [K12491]
- ArfGAP1 (127282833): ADP-ribosylation factor GTPase-activating protein 1 [K12492]
- ArfGAP3 (127286729): ADP-ribosylation factor GTPase-activating protein 2/3 [K12493]
- Efa6 (127280049): PH and SEC7 domain-containing protein [K12494]
- siz (127290569): IQ motif and SEC7 domain-containing protein [K12495]
- Amph (127289892): amphiphysin [K12562]
- 127280882: charged multivesicular body protein 7 [K15053]
- Arp2 (127283346): actin-related protein 2 [K17260]
- Snx1 (127284216): sorting nexin-1/2 [K17917]
- Snx3 (127287582): sorting nexin-3/12 [K17918]
- 127280581: sorting nexin-4 [K17919]
- Snx6 (127291168): sorting nexin-5/6/32 [K17920]
- step (127282428): cytohesin [K18441]
- Sec71 (127281769): brefeldin A-inhibited guanine nucleotide-exchange protein [K18442]
- garz (127280029): Golgi-specific brefeldin A-resistance guanine nucleotide exchange factor 1 [K18443]
- 127289621: WASH complex subunit 1 [K18461]
- nclb (127287459): WASH complex subunit 2 [K18462]
- CCDC53 (127290423): WASH complex subunit 3 [K18463]
- Strump (127278525): WASH complex subunit 5 [K18464]
- SWIP (127277748): WASH complex subunit 4 [K18465]
- Vps26 (127289815): vacuolar protein sorting-associated protein 26A/B [K18466]
- Vps29 (127280042): vacuolar protein sorting-associated protein 29 [K18467]
- Vps35 (127287154): vacuolar protein sorting-associated protein 35 [K18468]
- Arp3 (127288583): actin-related protein 3 [K18584]
- 127287435: maspardin [K19367]
- Ist1 (127277533): vacuolar protein sorting-associated protein IST1 [K19476]
- Smox (127290283): mothers against decapentaplegic homolog 3 [K23605]
